EMBL GEMs Rhizobium gallicum bv gallicum R602: Amino Acid Metabolism
Organism: Rhizobium gallicum bv gallicum R602
7 reactions and 5 genes.
The model file names no subsystems; reactions are grouped by the subsystem or pathway that their identifiers have in BiGG, VMH, KEGG or MetaCyc, so a group may be only a fragment of its pathway.

1. L-alanine dehydrogenase, EC 1.4.1.1
   L-Alanine + H2O + Nicotinamide adenine dinucleotide -> H+ + Nicotinamide adenine dinucleotide - reduced + Ammonium + Pyruvate  (cytosol)
   Genes: WP_039844681.1

2. Citramalate synthase
   Acetyl-CoA + H2O + Pyruvate -> Coenzyme A + H+ + Citramalate  (cytosol)
   Genes: WP_039844438.1

3. Citramalate dehydratase
   Citramalate <-> H2O + Citraconate  (cytosol)

4. 3-methylmalate hydratase, EC 4.2.1.35
   H2O + Citraconate <-> D-erythro-3-Methylmalate  (cytosol)

5. 3-methylmalate dehydrogenase, EC 1.1.1
   Nicotinamide adenine dinucleotide + D-erythro-3-Methylmalate -> H+ + Nicotinamide adenine dinucleotide - reduced + 2-methyl-3-oxosuccinate  (cytosol)
   Genes: WP_040113968.1

6. 2-methyl-3-oxosuccinate decarboxylation, EC 4.1.1.3
   H+ + 2-methyl-3-oxosuccinate -> 2-Oxobutanoate + CO2  (cytosol)
   Genes: none (spontaneous)

7. Ornithine transacetylase, EC 2.3.1.35
   N2-Acetyl-L-ornithine + L-Glutamate <-> N-Acetyl-L-glutamate + Ornithine  (cytosol)
   Genes: WP_039846258.1 or WP_040114304.1